Phase 2 - plateau phase

Organism: Drosophila melanogaster
Source: Reactome R-DME-5576893; GO: cardiac conduction (GO:0061337)

Inferred computationally, by protein orthology, from the curated human pathway; names of forms and residue numbers follow that pathway's proteins.

References, PMID: 21357845, 19808464

Part of: Cardiac conduction

Steps (the source gives no order; links and order are inferred where one step's product is used by another):

Step 1: Class IV antihypertensives bind LTCC multimer
Reaction: Class IV antihypertensives [extracellular region] + LTCC multimer [plasma membrane] → Class IV antihypertensives:LTCC multimer [plasma membrane]
Where:
  Class IV antihypertensives = any of amlodipine, cilnidipine, clevidipine, diltiazem, felodipine, isradipine, nicardipine, nifedipine, nimodipine, nisoldipine, nitrendipine, verapamil, aranidipine, azelnidipine, barnidipine, benidipine, dexniguldipine, efonidipine, lacidipine, lercanidipine, levamlodipine, manidipine, nilvadipine
  amlodipine = amlodipine [Guide to Pharmacology:6981]
  cilnidipine = cilnidipine [Guide to Pharmacology:7767]
  clevidipine = clevidipine [Guide to Pharmacology:7468]
  diltiazem = diltiazem [Guide to Pharmacology:2298]
  felodipine = felodipine [Guide to Pharmacology:4190]
  isradipine = isradipine [Guide to Pharmacology:4488]
  nicardipine = nicardipine [Guide to Pharmacology:2559]
  nifedipine = nifedipine [Guide to Pharmacology:2514]
  nimodipine = nimodipine [Guide to Pharmacology:2523]
  nisoldipine = nisoldipine [Guide to Pharmacology:2524]
  nitrendipine = nitrendipine [Guide to Pharmacology:2334]
  verapamil = verapamil [Guide to Pharmacology:2406]
  aranidipine = aranidipine [Guide to Pharmacology:11744]
  azelnidipine = azelnidipine [PubChem Compound:65948]
  barnidipine = barnidipine [PubChem Compound:443869]
  benidipine = benidipine [Guide to Pharmacology:10159]
  dexniguldipine = dexniguldipine [Guide to Pharmacology:463]
  efonidipine = (-)-(R)-efonidipine [Guide to Pharmacology:2519]
  lacidipine = lacidipine [Guide to Pharmacology:11740]
  lercanidipine = lercanidipine [PubChem Compound:65866]
  levamlodipine = levamlodipine [PubChem Compound:9822750]
  manidipine = manidipine [Guide to Pharmacology:11739]
  nilvadipine = nilvadipine [Guide to Pharmacology:10160]
  LTCC multimer = complex of Ghost homologue of CACNG4,6,7,8, Ca-beta(1-598), CACNA1C (Ca-alpha1D), CACNA2D2a:CACNA2D2d
  CACNA2D2a:CACNA2D2d = complex of Homologues of CACNA2D2(1002-1150), Homologues of CACNA2D2(19-1001)
  Homologues of CACNA2D2(1002-1150) = any of stj(1002-1150), Ca-Ma2d(1002-1150), stol(1002-1150)
  Homologues of CACNA2D2(19-1001) = any of stj(19-1001), Ca-Ma2d(19-1001), stol(19-1001)
  Class IV antihypertensives:LTCC multimer = complex of Class IV antihypertensives, LTCC multimer
References, PMID: 2039020, 11136301, 3327673, 12011649, 3891302, 26056454, 3552592, 25966690, 1711448, 3294021, 7030005, 10226758, 3297616, 9916609, 6100818, 19384089, 6749351, 19337538, 6428170, 3065058, 2408259, 8458178, 1990741
Followed by: step 2

Step 2: LTCC multimer transports Ca2+ from extracellular region to cytosol
Reaction: Ca2+ [extracellular region] → Ca2+ [cytosol]
Enzyme or catalyst: LTCC multimer [plasma membrane], voltage-gated calcium channel activity
Negative regulators: Class IV antihypertensives:LTCC multimer [plasma membrane]
References, PMID: 15000524, 22054663, 8107964, 21127204

Genes (5): Ca-Ma2d, Ca-alpha1D, Ca-beta, stj, stol